# Butanoate metabolism - Paenilisteria weihenstephanensis
KEGG pathway lwi00650
Organism: Paenilisteria weihenstephanensis (Prokaryotes > Bacteria > Bacilli > Paenilisteria)
Derived from the reference map by orthology, which does not show that the pathway is active here.
Class: Metabolism > Carbohydrate metabolism

## Reactions
L-Glutamate => 4-Aminobutanoate. L-Glutamate <=> 4-Aminobutanoate + CO2 (R00261, EC 4.1.1.15). Catalysed by glutamate decarboxylase: UE46_12885, UE46_12925, UE46_00960.
Pyruvate => Acetyl-CoA. Acetyl-CoA + Formate <=> CoA + Pyruvate (R00212, EC 2.3.1.54). Catalysed by formate C-acetyltransferase: UE46_08310.
Pyruvate => (S)-2-Acetolactate. (S)-2-Acetolactate + CO2 <=> 2 Pyruvate (R00226, EC 2.2.1.6). Catalysed by acetolactate synthase I/II/III large subunit: UE46_06585, UE46_04360; acetolactate synthase I/III small subunit: UE46_06580.
(S)-2-Acetolactate => (R)-Acetoin. (S)-2-Acetolactate <=> (R)-Acetoin + CO2 (R02948, EC 4.1.1.5). Catalysed by acetolactate decarboxylase: UE46_06545.
Butanal => Butanoyl-CoA. Butanal + CoA + NAD+ <=> Butanoyl-CoA + NADH + H+ (R01172, EC 1.2.1.10). Catalysed by acetaldehyde dehydrogenase / alcohol dehydrogenase: UE46_08210.
Butanoyl-CoA <=> Butanoylphosphate. Butanoyl-CoA + Orthophosphate <=> CoA + Butanoylphosphate (R01174, EC 2.3.1.19). Catalysed by phosphate butyryltransferase: UE46_08510.
Butanoic acid <=> Butanoylphosphate. ATP + Butanoic acid <=> ADP + Butanoylphosphate (R01688, EC 2.7.2.7). Catalysed by butyrate kinase: UE46_08505.
